Lipopolysaccharide biosynthesis - Klebsiella terrigena
KEGG pathway rtg00540
Organism: Klebsiella terrigena (Prokaryotes > Bacteria > Enterobacteria > Klebsiella)
Derived from the reference map by orthology, which does not show that the pathway is active here.
Class: Metabolism > Glycan biosynthesis and metabolism

[KDO2-lipid A biosynthesis, Raetz pathway, LpxL-LpxM type (module M00060, partly present)]
1) UDP-N-acetyl-alpha-D-glucosamine => UDP-3-O-(3-hydroxytetradecanoyl)-N-acetylglucosamine. (3R)-3-Hydroxytetradecanoyl-[acyl-carrier protein] + UDP-N-acetyl-alpha-D-glucosamine <=> Acyl-carrier protein + UDP-3-O-(3-hydroxytetradecanoyl)-N-acetylglucosamine (R04567, EC 2.3.1.129). Catalysed by UDP-N-acetylglucosamine acyltransferase: lpxA (NCTC13098_06068).
2) UDP-3-O-(3-hydroxytetradecanoyl)-N-acetylglucosamine => UDP-3-O-(3-hydroxytetradecanoyl)-D-glucosamine. UDP-3-O-(3-hydroxytetradecanoyl)-N-acetylglucosamine + H2O <=> UDP-3-O-(3-hydroxytetradecanoyl)-D-glucosamine + Acetate (R04587, EC 3.5.1.108). Catalysed by UDP-3-O-[3-hydroxymyristoyl] N-acetylglucosamine deacetylase: lpxC (NCTC13098_06196).
3) UDP-3-O-(3-hydroxytetradecanoyl)-D-glucosamine => UDP-2,3-bis(3-hydroxytetradecanoyl)glucosamine. UDP-3-O-(3-hydroxytetradecanoyl)-D-glucosamine + (3R)-3-Hydroxytetradecanoyl-[acyl-carrier protein] <=> UDP-2,3-bis(3-hydroxytetradecanoyl)glucosamine + Acyl-carrier protein (R04550, EC 2.3.1.191). Catalysed by UDP-3-O-[3-hydroxymyristoyl] glucosamine N-acyltransferase: lpxD_2 (NCTC13098_06071).
4) UDP-2,3-bis(3-hydroxytetradecanoyl)glucosamine => Lipid X. UDP-2,3-bis(3-hydroxytetradecanoyl)glucosamine + H2O <=> UMP + Lipid X (R04549, EC 3.6.1.54). Catalysed by UDP-2,3-diacylglucosamine hydrolase: lpxH (NCTC13098_05674).
5) UDP-2,3-bis(3-hydroxytetradecanoyl)glucosamine + Lipid X => Lipid A disaccharide. UDP-2,3-bis(3-hydroxytetradecanoyl)glucosamine + Lipid X <=> UDP + Lipid A disaccharide (R04606, EC 2.4.1.182). Catalysed by lipid-A-disaccharide synthase: lpxB_1 (NCTC13098_06066).
6) Lipid A disaccharide => 2,3,2'3'-Tetrakis(3-hydroxytetradecanoyl)-D-glucosaminyl-1,6-beta-D-glucosamine 1,4'-bisphosphate. ATP + Lipid A disaccharide <=> ADP + 2,3,2'3'-Tetrakis(3-hydroxytetradecanoyl)-D-glucosaminyl-1,6-beta-D-glucosamine 1,4'-bisphosphate (R04657, EC 2.7.1.130). Catalysed by tetraacyldisaccharide 4'-kinase: lpxK (NCTC13098_05034).
7) 2,3,2'3'-Tetrakis(3-hydroxytetradecanoyl)-D-glucosaminyl-1,6-beta-D-glucosamine 1,4'-bisphosphate => 3-Deoxy-D-manno-octulosonyl-lipid IV(A). 2,3,2'3'-Tetrakis(3-hydroxytetradecanoyl)-D-glucosaminyl-1,6-beta-D-glucosamine 1,4'-bisphosphate + CMP-3-deoxy-D-manno-octulosonate <=> 3-Deoxy-D-manno-octulosonyl-lipid IV(A) + CMP (R04658, EC 2.4.99.12). Catalysed by 3-deoxy-D-manno-octulosonic-acid transferase: waaA (NCTC13098_00134).
8) 3-Deoxy-D-manno-octulosonyl-lipid IV(A) => KDO2-lipid IVA. 3-Deoxy-D-manno-octulosonyl-lipid IV(A) + CMP-3-deoxy-D-manno-octulosonate <=> KDO2-lipid IVA + CMP (R05074, EC 2.4.99.13). Catalysed by 3-deoxy-D-manno-octulosonic-acid transferase: waaA.
9) KDO2-lipid IVA => Lauroyl-KDO2-lipid IV(A). Dodecanoyl-[acyl-carrier protein] + KDO2-lipid IVA <=> Lauroyl-KDO2-lipid IV(A) + Acyl-carrier protein (R05146, EC 2.3.1.241). Catalysed by Kdo2-lipid IVA lauroyltransferase/acyltransferase: htrB_2 (NCTC13098_04482).
10) Lauroyl-KDO2-lipid IV(A) => KDO2-lipid A. Reaction R05075. No gene is listed for this step.

[Further reactions]
* 1-Dephospho-KDO2-lipid A => 1-PEtN-KDO2-lipid A. Phosphatidylethanolamine + 1-Dephospho-KDO2-lipid A <=> Diacylglycerol + 1-PEtN-KDO2-lipid A (R12202, EC 2.7.8.43). Catalysed by lipid A ethanolaminephosphotransferase: eptA (NCTC13098_05222).
* Undecaprenyl phosphate alpha-L-Ara4N + 2,3,2'3'-Tetrakis(3-hydroxytetradecanoyl)-D-glucosaminyl-1,6-beta-D-glucosamine 1,4'-bisphosphate => Lipid IIA. Undecaprenyl phosphate alpha-L-Ara4N + 2,3,2'3'-Tetrakis(3-hydroxytetradecanoyl)-D-glucosaminyl-1,6-beta-D-glucosamine 1,4'-bisphosphate <=> Lipid IIA + di-trans,poly-cis-Undecaprenyl phosphate (R09773, EC 2.4.2.43). Catalysed by 4-amino-4-deoxy-L-arabinose transferase: arnT (NCTC13098_00335).
* Lipid IIA => Lipid IIB. Palmitoylphosphatidylcholine + Lipid IIA <=> 2-Acyl-sn-glycero-3-phosphocholine + Lipid IIB (R12206, EC 2.3.1.251). Catalysed by lipid IVA palmitoyltransferase: pagP_1 (NCTC13098_02444), pagP_2 (NCTC13098_05374).
* 2,3,2'3'-Tetrakis(3-hydroxytetradecanoyl)-D-glucosaminyl-1,6-beta-D-glucosamine 1,4'-bisphosphate => Lipid IVB. Palmitoylphosphatidylcholine + 2,3,2'3'-Tetrakis(3-hydroxytetradecanoyl)-D-glucosaminyl-1,6-beta-D-glucosamine 1,4'-bisphosphate <=> 2-Acyl-sn-glycero-3-phosphocholine + Lipid IVB (R12187, EC 2.3.1.251). Catalysed by lipid IVA palmitoyltransferase: pagP_1, pagP_2.
* Undecaprenyl phosphate alpha-L-Ara4N + Lipid IVB => Lipid IIB. Undecaprenyl phosphate alpha-L-Ara4N + Lipid IVB <=> Lipid IIB + di-trans,poly-cis-Undecaprenyl phosphate (R12207, EC 2.4.2.43). Catalysed by 4-amino-4-deoxy-L-arabinose transferase: arnT.
* Deacyl-lipid IVA => Deacyl-lipid IVB. Palmitoylphosphatidylcholine + Deacyl-lipid IVA <=> 2-Acyl-sn-glycero-3-phosphocholine + Deacyl-lipid IVB (R12200, EC 2.3.1.251). Catalysed by lipid IVA palmitoyltransferase: pagP_1, pagP_2.
* KDO2-lipid IVA => (9Z)-Hexadec-9-enoyl-KDO2-lipid IV(A). Hexadecenoyl-[acyl-carrier protein] + KDO2-lipid IVA <=> (9Z)-Hexadec-9-enoyl-KDO2-lipid IV(A) + Acyl-carrier protein (R10906, EC 2.3.1.242). Catalysed by KDO2-lipid IV(A) palmitoleoyltransferase: htrB_1 (NCTC13098_04341).
* Undecaprenyl phosphate alpha-L-Ara4N + KDO2-lipid A => alpha-Kdo-(2->4)-alpha-Kdo-(2->6)-[4-P-L-Ara4N]-lipid A. KDO2-lipid A + Undecaprenyl phosphate alpha-L-Ara4N <=> alpha-Kdo-(2->4)-alpha-Kdo-(2->6)-[4-P-L-Ara4N]-lipid A + di-trans,poly-cis-Undecaprenyl phosphate (R09781, EC 2.4.2.43). Catalysed by 4-amino-4-deoxy-L-arabinose transferase: arnT.
* KDO2-lipid A => KDO2-lipid A 1-diphosphate. di-trans,poly-cis-Undecaprenyl diphosphate + KDO2-lipid A <=> di-trans,poly-cis-Undecaprenyl phosphate + KDO2-lipid A 1-diphosphate (R11186, EC 2.7.4.29). Catalysed by Kdo2-lipid A phosphotransferase: yeiU (NCTC13098_02095).
* KDO2-lipid A => PEtN-KDO2-lipid A. Phosphatidylethanolamine + KDO2-lipid A <=> 1,2-Diacyl-sn-glycerol + PEtN-KDO2-lipid A (R11204, EC 2.7.8.42). Catalysed by KDO II ethanolaminephosphotransferase: eptB (NCTC13098_00239).
* KDO2-lipid A => KDO2-lipid A 1-(2-aminoethyl diphosphate). Phosphatidylethanolamine + KDO2-lipid A <=> Diacylglycerol + KDO2-lipid A 1-(2-aminoethyl diphosphate) (R11555, EC 2.7.8.43). Catalysed by lipid A ethanolaminephosphotransferase: eptA.
* KDO2-lipid A 1-(2-aminoethyl diphosphate) => KDO2-lipid A 1,4'-bis(2-aminoethyl diphosphate). Phosphatidylethanolamine + KDO2-lipid A 1-(2-aminoethyl diphosphate) <=> Diacylglycerol + KDO2-lipid A 1,4'-bis(2-aminoethyl diphosphate) (R11557, EC 2.7.8.43). Catalysed by lipid A ethanolaminephosphotransferase: eptA.
* KDO2-lipid A => C16-KDO2-lipid A. Palmitoylphosphatidylcholine + KDO2-lipid A <=> 2-Acyl-sn-glycero-3-phosphocholine + C16-KDO2-lipid A (R12211, EC 2.3.1.251). Catalysed by lipid IVA palmitoyltransferase: pagP_1, pagP_2.
* Octadecanoyl-[acyl-carrier protein] + H. pylori KDO2-lipid IVA <=> Stearoyl-KDO2-lipid IVA + Acyl-carrier protein (R12193, EC 2.3.1.-). Catalysed by Kdo2-lipid IVA lauroyltransferase/acyltransferase: htrB_2.
* 3-Deoxy-D-manno-octulosonyl-lipid IV(A) + CMP-3-deoxy-D-manno-octulosonate <=> Di[3-deoxy-D-manno-octulosonyl]-lipid IV(A) + CMP (R06285, EC 2.4.99.13). Catalysed by 3-deoxy-D-manno-octulosonic-acid transferase: waaA.

[Other genes on the map]
* rfaC (NCTC13098_00146): Lipopolysaccharide heptosyltransferase 1 [K02841; EC 2.4.99.23]
* rfaF (NCTC13098_00147): ADP-heptose--LPS heptosyltransferase 2 [K02843; EC 2.4.99.24]
* rfaQ (NCTC13098_00141): Lipopolysaccharide core heptosyltransferase rfaQ [K02849; EC 2.4.99.25]
* kfoC (NCTC13098_00135): Chondroitin polymerase [K19354; EC 2.4.1.-]
* NCTC13098_00140: Uncharacterised protein [K02844; EC 2.4.1.-]
